One subsystem of EMBL GEMs Pimelobacter simplex VKM Ac 2033D, a genome-scale metabolic model of Pimelobacter simplex VKM Ac 2033D: 3 reactions and 4 genes.
The model file names no subsystems; reactions are grouped by the subsystem or pathway that their identifiers have in BiGG, VMH, KEGG or MetaCyc, so a group may be only a fragment of its pathway.

- FMN + H2O → Phosphate + Riboflavin in the cytosol. ACP1 FMN (EC 3.1.3.2), encoded by surE [WP_052138871_1].
- GTP + 3 H2O → Formate + 2 H+ + Diphosphate + 2 5 Diamino 6 hydroxy 4 5 phosphoribosylamino pyrimidine in the cytosol. GTP cyclohydrolase II, encoded by KR76_RS12370 [WP_038678645_1] or KR76_RS26255 [WP_052139144_1].
- H+ + H2O + 2 5 Diamino 6 hydroxy 4 5 phosphoribosylamino pyrimidine → 5-Amino-6-(5'-phosphoribosylamino)uracil + Ammonium in the cytosol. Diaminohydroxyphosphoribosylaminopyrimidine deaminase, encoded by ribD [WP_038684269_1].

Subsystem: Riboflavin metabolism